# Propanoate metabolism - Rhodovulum sp. P5
KEGG pathway rhc00640
Organism: Rhodovulum sp. P5 (Prokaryotes > Bacteria > Alphaproteobacteria > Rhodovulum)
The steps and any description are KEGG's general ones. This genome's genes are matched to them by orthology.
Class: Metabolism > Carbohydrate metabolism

Propanoyl-CoA metabolism, propanoyl-CoA => succinyl-CoA (module M00741, complete in this genome)
Step 1: Propanoyl-CoA => (S)-Methylmalonyl-CoA. ATP + Propanoyl-CoA + HCO3- <=> ADP + Orthophosphate + (S)-Methylmalonyl-CoA (R01859, EC 6.4.1.3). Catalysed by propionyl-CoA carboxylase alpha subunit: RGUI_1748; propionyl-CoA carboxylase beta subunit: RGUI_1754.
Step 2: (S)-Methylmalonyl-CoA <=> (R)-Methylmalonyl-CoA. (R)-Methylmalonyl-CoA <=> (S)-Methylmalonyl-CoA (R02765, EC 5.1.99.1). Catalysed by methylmalonyl-CoA/ethylmalonyl-CoA epimerase: RGUI_4005.
Step 3: (R)-Methylmalonyl-CoA <=> Succinyl-CoA (R00833, EC 5.4.99.2). Catalysed by methylmalonyl-CoA mutase: RGUI_1744.

Further reactions
* Propenoyl-CoA <=> 3-Hydroxypropionyl-CoA. 3-Hydroxypropionyl-CoA <=> Propenoyl-CoA + H2O (R03045, EC 4.2.1.17). Catalysed by 3-hydroxyacyl-CoA dehydrogenase / enoyl-CoA hydratase / 3-hydroxybutyryl-CoA epimerase: RGUI_0920.
* 3-Oxopropanoate => Acetyl-CoA. 3-Oxopropanoate + CoA + NAD+ <=> Acetyl-CoA + CO2 + NADH + H+ (R00705, EC 1.2.1.18, 1.2.1.27). Catalysed by malonate-semialdehyde dehydrogenase (acetylating) / methylmalonate-semialdehyde dehydrogenase: RGUI_3912.
* 3-Oxopropanoate => Acetyl-CoA. 3-Oxopropanoate + CoA + NADP+ <=> Acetyl-CoA + CO2 + NADPH + H+ (R00706, EC 1.2.1.18). Catalysed by malonate-semialdehyde dehydrogenase (acetylating) / methylmalonate-semialdehyde dehydrogenase: RGUI_3912.
* (Z)-But-2-ene-1,2,3-tricarboxylate <=> (2S,3R)-3-Hydroxybutane-1,2,3-tricarboxylate. (2S,3R)-3-Hydroxybutane-1,2,3-tricarboxylate <=> (Z)-But-2-ene-1,2,3-tricarboxylate + H2O (R04425, EC 4.2.1.99). Catalysed by aconitate hydratase A / 2-methylisocitrate dehydratase: RGUI_0346.
* Propanoyl-CoA <=> Propionyladenylate. Propionyladenylate + CoA <=> AMP + Propanoyl-CoA (R00926, EC 6.2.1.1, 6.2.1.17). Catalysed by acetyl-CoA synthetase: RGUI_0234, RGUI_0589, RGUI_3976; propionyl-CoA synthetase: RGUI_1779, RGUI_1780.
* Propionyladenylate <=> Propanoate. ATP + Propanoate <=> Diphosphate + Propionyladenylate (R01354, EC 6.2.1.1, 6.2.1.17). Catalysed by acetyl-CoA synthetase: RGUI_0234, RGUI_0589, RGUI_3976; propionyl-CoA synthetase: RGUI_1779, RGUI_1780.
* Enzyme N6-(dihydrolipoyl)lysine => Enzyme N6-(lipoyl)lysine. Enzyme N6-(dihydrolipoyl)lysine + NAD+ <=> Enzyme N6-(lipoyl)lysine + NADH + H+ (R07618, EC 1.8.1.4). Catalysed by dihydrolipoyl dehydrogenase: RGUI_0633, RGUI_3366, RGUI_3898.
* Propanoate <=> Propanoyl phosphate. ATP + Propanoate <=> ADP + Propanoyl phosphate (R01353, EC 2.7.2.1). Catalysed by acetate kinase: RGUI_3627.
* Propenoyl-CoA => Propanoyl-CoA. Propanoyl-CoA + NADP+ <=> Propenoyl-CoA + NADPH + H+ (R00919, EC 1.3.1.-). Catalysed by acrylyl-CoA reductase (NADPH): RGUI_1029.
* 3-Oxopropanoate <=> beta-Alanine. L-Alanine + 3-Oxopropanoate <=> Pyruvate + beta-Alanine (R00907, EC 2.6.1.18). Catalysed by beta-alanine--pyruvate transaminase: RGUI_1267.
* beta-Alanine <=> 3-Oxopropanoate. beta-Alanine + 2-Oxoglutarate <=> 3-Oxopropanoate + L-Glutamate (R00908, EC 2.6.1.19). Catalysed by 4-aminobutyrate aminotransferase / (S)-3-amino-2-methylpropionate transaminase / 5-aminovalerate transaminase: RGUI_1117.
* Acetyl-CoA => Malonyl-CoA. ATP + Acetyl-CoA + HCO3- <=> ADP + Orthophosphate + Malonyl-CoA (R00742, EC 6.4.1.2). Catalysed by acetyl-CoA carboxylase, biotin carboxylase subunit: RGUI_2572, RGUI_3649; acetyl-CoA carboxylase carboxyl transferase subunit alpha: RGUI_3141; acetyl-CoA carboxylase carboxyl transferase subunit beta: RGUI_2162; acetyl-CoA carboxylase biotin carboxyl carrier protein: RGUI_2571, RGUI_2573, RGUI_3650.
* (S)-Methylmalonate semialdehyde => Propanoyl-CoA. (S)-Methylmalonate semialdehyde + CoA + NAD+ <=> Propanoyl-CoA + CO2 + NADH + H+ (R00935, EC 1.2.1.27). Catalysed by malonate-semialdehyde dehydrogenase (acetylating) / methylmalonate-semialdehyde dehydrogenase: RGUI_3912.
* Succinate <=> Succinyl-CoA. ATP + Succinate + CoA <=> ADP + Orthophosphate + Succinyl-CoA (R00405, EC 6.2.1.5). Catalysed by succinyl-CoA synthetase alpha subunit: RGUI_0627; succinyl-CoA synthetase beta subunit: RGUI_0626.

Modules complete in this genome
* Propanoyl-CoA metabolism, propanoyl-CoA => succinyl-CoA (M00741)
